Pentose phosphate pathway in Shewanella benthica KT99

Class: Carbohydrate degradation. Proteins placed by automatic annotation (unreviewed entries).

Sub-pathway: D-ribose 5-phosphate from D-ribulose 5-phosphate (non-oxidative stage)
Step 1 of 1: ribose-5-phosphate isomerase (EC 5.3.1.6). Genes: rpiA (KT99_07134, A9D8I4)
  aldehydo-D-ribose 5-phosphate = D-ribulose 5-phosphate [RHEA:14657]

Sub-pathway: D-glyceraldehyde 3-phosphate and beta-D-fructose 6-phosphate from D-ribose 5-phosphate and D-xylulose 5-phosphate (non-oxidative stage)
Step 2 of 3: transaldolase (EC 2.2.1.2). Genes: tal (KT99_03759, A9DAR8)
  D-sedoheptulose 7-phosphate + D-glyceraldehyde 3-phosphate = D-erythrose 4-phosphate + beta-D-fructose 6-phosphate [RHEA:17053]

Sub-pathway: D-ribulose 5-phosphate from D-glucose 6-phosphate (oxidative stage)
Step 1 of 3: glucose-6-phosphate dehydrogenase (NADP(+)) (EC 1.1.1.49); glucose-6-phosphate dehydrogenase [NAD(P)(+)] (EC 1.1.1.363). Genes: zwf (KT99_11745, A9DH19)
  D-glucose 6-phosphate + NADP(+) = 6-phospho-D-glucono-1,5-lactone + NADPH + H(+) [RHEA:15841]
Step 2 of 3: 6-phosphogluconolactonase (EC 3.1.1.31). Genes: pgl (KT99_11750, A9DH22)
  6-phospho-D-glucono-1,5-lactone + H2O = 6-phospho-D-gluconate + H(+) [RHEA:12556]
Step 3 of 3: phosphogluconate dehydrogenase (NADP(+)-dependent, decarboxylating) (EC 1.1.1.44). Genes: KT99_05312 (A9D8Y2)
  6-phospho-D-gluconate + NADP(+) = D-ribulose 5-phosphate + CO2 + NADPH [RHEA:10116]
